Organism: Fusobacterium ulcerans 12-1B. Proteins placed by automatic annotation (unreviewed entries).

Sub-pathway: D-glyceraldehyde 3-phosphate and glycerone phosphate from D-glucose
Step 2 of 4: glucose-6-phosphate isomerase (EC 5.3.1.9). Genes: pgi (HMPREF0402_03129, H1PXI6)
  alpha-D-glucose 6-phosphate = beta-D-fructose 6-phosphate [RHEA:11816]
Step 3 of 4: 6-phosphofructokinase (EC 2.7.1.11). Genes: pfkA (HMPREF0402_00896, H1PR53)
  beta-D-fructose 6-phosphate + ATP = beta-D-fructose 1,6-bisphosphate + ADP + H(+) [RHEA:16109]

Sub-pathway: D-glyceraldehyde 3-phosphate from glycerone phosphate
Step 1 of 1: triose-phosphate isomerase (EC 5.3.1.1). Genes: tpiA (HMPREF0402_02450, H1PVK7)
  D-glyceraldehyde 3-phosphate = dihydroxyacetone phosphate [RHEA:18585]

Sub-pathway: pyruvate from D-glyceraldehyde 3-phosphate
Step 2 of 5: phosphoglycerate kinase (EC 2.7.2.3). Genes: pgk (HMPREF0402_03408, H1PYB5)
  (2R)-3-phosphoglycerate + ATP = (2R)-3-phospho-glyceroyl phosphate + ADP [RHEA:14801]
Step 3 of 5: phosphoglycerate mutase (2,3-diphosphoglycerate-dependent) (EC 5.4.2.11); phosphoglycerate mutase (2,3-diphosphoglycerate-independent) (EC 5.4.2.12). Genes: gpmI (HMPREF0402_02449, H1PVK6)
  (2R)-2-phosphoglycerate = (2R)-3-phosphoglycerate [RHEA:15901]
Step 4 of 5: phosphopyruvate hydratase (EC 4.2.1.11). Genes: eno (HMPREF0402_02940, H1PWZ7)
  (2R)-2-phosphoglycerate = phosphoenolpyruvate + H2O [RHEA:10164]
Step 5 of 5: pyruvate kinase (EC 2.7.1.40). Genes: HMPREF0402_01573 (H1PT30), HMPREF0402_02941 (H1PWZ8)
  pyruvate + ATP = phosphoenolpyruvate + ADP + H(+) [RHEA:18157]

Pathway: glycolysis (carbohydrate degradation) in Fusobacterium ulcerans 12-1B.
